Fatty Acid Degradation in Lelliottia amnigena
Subsystem of Lelliottia_amnigena_S10_bc10_testmultiplegenomes (TheMEMOLab/SalmonMicrobialGenomeAtlas_SMGA), a genome-scale metabolic model of Lelliottia amnigena. It holds 9 reactions and 11 genes.
The model file names no subsystems; reactions are grouped by the subsystem or pathway that their identifiers have in BiGG, VMH, KEGG or MetaCyc, so a group may be only a fragment of its pathway.

1. Acetyl CoA acetyl CoA C acetyltransferase (R_rxn00178), EC 2.3.1.9
   2 Acetyl-CoA -> Coenzyme A + Acetoacetyl-CoA  (cytosol)
   Genes: (Lelliottia_amnigena_S10_bc10__testmultiplegenomes.RAST.CDS.1813 or Lelliottia_amnigena_S10_bc10__testmultiplegenomes.RAST.CDS.1812) or (Lelliottia_amnigena_S10_bc10__testmultiplegenomes.RAST.CDS.1225 or Lelliottia_amnigena_S10_bc10__testmultiplegenomes.RAST.CDS.1226 or Lelliottia_amnigena_S10_bc10__testmultiplegenomes.RAST.CDS.2581)

2. S 3 Hydroxybutanoyl CoA NAD plus oxidoreductase (R_rxn01451), EC 1.1.1.211, 1.1.1.35
   Nicotinamide adenine dinucleotide + (S)-3-Hydroxybutanoyl-CoA <-> H+ + Nicotinamide adenine dinucleotide - reduced + Acetoacetyl-CoA  (cytosol)
   Genes: (Lelliottia_amnigena_S10_bc10__testmultiplegenomes.RAST.CDS.1221 or Lelliottia_amnigena_S10_bc10__testmultiplegenomes.RAST.CDS.1223 or Lelliottia_amnigena_S10_bc10__testmultiplegenomes.RAST.CDS.2580 or Lelliottia_amnigena_S10_bc10__testmultiplegenomes.RAST.CDS.1222 or Lelliottia_amnigena_S10_bc10__testmultiplegenomes.RAST.CDS.1224) or (Lelliottia_amnigena_S10_bc10__testmultiplegenomes.RAST.CDS.1222 or Lelliottia_amnigena_S10_bc10__testmultiplegenomes.RAST.CDS.1224 or Lelliottia_amnigena_S10_bc10__testmultiplegenomes.RAST.CDS.2580 or Lelliottia_amnigena_S10_bc10__testmultiplegenomes.RAST.CDS.1221 or Lelliottia_amnigena_S10_bc10__testmultiplegenomes.RAST.CDS.1223)

3. Palmitoyl CoA oxygen 2 oxidoreductase (R_rxn00946), EC 1.3.3.6, 1.3.8.9, 1.3.99.-
   H+ + Flavin adenine dinucleotide oxidized + Palmitoyl-CoA (n-C16:0CoA) <-> Flavin adenine dinucleotide reduced + Trans-Hexadec-2-enoyl-CoA  (cytosol)
   Genes: Lelliottia_amnigena_S10_bc10__testmultiplegenomes.RAST.CDS.3768

4. S 3 Hydroxybutanoyl CoA hydro lyase (R_rxn02167), EC 4.2.1.-, 4.2.1.17, 4.2.1.55
   (S)-3-Hydroxybutanoyl-CoA -> H2O + Crotonoyl-CoA  (cytosol)
   Genes: Lelliottia_amnigena_S10_bc10__testmultiplegenomes.RAST.CDS.1224 or Lelliottia_amnigena_S10_bc10__testmultiplegenomes.RAST.CDS.1222 or Lelliottia_amnigena_S10_bc10__testmultiplegenomes.RAST.CDS.1221 or Lelliottia_amnigena_S10_bc10__testmultiplegenomes.RAST.CDS.2580 or Lelliottia_amnigena_S10_bc10__testmultiplegenomes.RAST.CDS.1223

5. S 3 Hydroxybutanoyl CoA 3 epimerase (R_rxn02345), EC 5.1.2.3
   (S)-3-Hydroxybutanoyl-CoA <-> 3hbcoa_R  (cytosol)
   Genes: Lelliottia_amnigena_S10_bc10__testmultiplegenomes.RAST.CDS.1224 or Lelliottia_amnigena_S10_bc10__testmultiplegenomes.RAST.CDS.1222 or Lelliottia_amnigena_S10_bc10__testmultiplegenomes.RAST.CDS.1223 or Lelliottia_amnigena_S10_bc10__testmultiplegenomes.RAST.CDS.2580 or Lelliottia_amnigena_S10_bc10__testmultiplegenomes.RAST.CDS.1221

6. Octanoyl CoA oxygen 2 oxidoreductase (R_rxn02679), EC 1.3.3.6, 1.3.99.-, 1.3.99.13
   H+ + Flavin adenine dinucleotide oxidized + Octanoyl-CoA (n-C8:0CoA) <-> Flavin adenine dinucleotide reduced + Trans-Oct-2-enoyl-CoA  (cytosol)
   Genes: Lelliottia_amnigena_S10_bc10__testmultiplegenomes.RAST.CDS.3768

7. Tetradecanoyl CoA acceptor 2 3 oxidoreductase (R_rxn02803), EC 1.3.3.6, 1.3.99.-, 1.3.99.13
   H+ + Flavin adenine dinucleotide oxidized + Tetradecanoyl-CoA (n-C14:0CoA) <-> Flavin adenine dinucleotide reduced + Trans-Tetradec-2-enoyl-CoA  (cytosol)
   Genes: Lelliottia_amnigena_S10_bc10__testmultiplegenomes.RAST.CDS.3768

8. Hexanoyl CoA acceptor 2 3 oxidoreductase (R_rxn03251), EC 1.3.3.6, 1.3.8.1, 1.3.99.-
   H+ + Flavin adenine dinucleotide oxidized + Hexanoyl-CoA (n-C6:0CoA) <-> Flavin adenine dinucleotide reduced + Trans-Hex-2-enoyl-CoA  (cytosol)
   Genes: Lelliottia_amnigena_S10_bc10__testmultiplegenomes.RAST.CDS.3768

9. Decanoyl CoA acceptor 2 3 oxidoreductase (R_rxn03253), EC 1.3.3.6, 1.3.99.-, 1.3.99.13
   H+ + Flavin adenine dinucleotide oxidized + Decanoyl-CoA (n-C10:0CoA) <-> Flavin adenine dinucleotide reduced + Trans-Dec-2-enoyl-CoA  (cytosol)
   Genes: Lelliottia_amnigena_S10_bc10__testmultiplegenomes.RAST.CDS.3768

Genes: Lelliottia_amnigena_S10_bc10__testmultiplegenomes.RAST.CDS.1813, Lelliottia_amnigena_S10_bc10__testmultiplegenomes.RAST.CDS.1812, Lelliottia_amnigena_S10_bc10__testmultiplegenomes.RAST.CDS.1225, Lelliottia_amnigena_S10_bc10__testmultiplegenomes.RAST.CDS.1226, Lelliottia_amnigena_S10_bc10__testmultiplegenomes.RAST.CDS.2581, Lelliottia_amnigena_S10_bc10__testmultiplegenomes.RAST.CDS.3768, Lelliottia_amnigena_S10_bc10__testmultiplegenomes.RAST.CDS.1221, Lelliottia_amnigena_S10_bc10__testmultiplegenomes.RAST.CDS.1223, Lelliottia_amnigena_S10_bc10__testmultiplegenomes.RAST.CDS.2580, Lelliottia_amnigena_S10_bc10__testmultiplegenomes.RAST.CDS.1222, Lelliottia_amnigena_S10_bc10__testmultiplegenomes.RAST.CDS.1224